Clusters of the STRING functional association network
Organism: Paenibacillus glucanolyticus

Branched-chain amino acid transport, and ABC transporter: ANA81512.1, ANA81513.1, ANA81514.1, ANA81515.1, ANA81516.1
Mixed, incl. Cyclophilin-like domain superfamily, and Omega peptidase activity: ANA80909.1, ANA80910.1, ANA82815.1, pxpA, ANA82817.1, ANA82818.1
Mixed, incl. Aldo/keto reductase family, and Peptidoglycan-based cell wall: ANA78671.1, ANA78672.1, ANA78673.1, ANA83294.1, ANA78674.1, ANA78832.1, ANA78833.1, ANA79022.1, ANA79023.1, ANA79024.1, ANA79025.1, ANA79095.1, ANA83318.1, ANA79500.1, ANA79965.1, ANA79966.1, ANA79967.1, ANA83369.1, ANA79968.1, ANA79969.1, ANA79972.1, ANA79973.1, ANA79974.1, ANA81191.1, ANA81192.1, ANA81308.1, ANA82395.1, ANA82396.1
Mixed, incl. Peptidoglycan-based cell wall, and Sodium/solute symporter: ANA78671.1, ANA78672.1, ANA78673.1, ANA83294.1, ANA78674.1, ANA79022.1, ANA79023.1, ANA79024.1, ANA79025.1, ANA79500.1, ANA79965.1, ANA79966.1, ANA79967.1, ANA83369.1, ANA79968.1, ANA79969.1, ANA79972.1, ANA79973.1, ANA79974.1, ANA81191.1, ANA81192.1, ANA81308.1
Mixed, incl. Glycerate kinase, and Sodium/solute symporter: ANA79965.1, ANA79966.1, ANA79967.1, ANA83369.1, ANA79968.1, ANA79969.1, ANA79972.1, ANA79973.1, ANA79974.1, ANA81191.1, ANA81192.1, ANA81308.1
Mixed, incl. Sodium/solute symporter, and Glycerate kinase: ANA79965.1, ANA79966.1, ANA79967.1, ANA83369.1, ANA79968.1, ANA79969.1
Mixed, incl. SR1 protein, and Zinc ion transport: ANA78671.1, ANA78672.1, ANA78673.1, ANA83294.1, ANA78674.1, ANA79022.1, ANA79023.1, ANA79024.1, ANA79025.1, ANA79500.1
Mixed, incl. SR1 protein, and Zinc ion transport: ANA79022.1, ANA79023.1, ANA79024.1, ANA79025.1, ANA79500.1
Mixed, incl. DNA polymerase III epsilon subunit, exonuclease domain, and Uridylyltransferase activity: ANA78671.1, ANA78672.1, ANA78673.1, ANA83294.1, ANA78674.1
Aldo/keto reductase family, and Magnesium ion transport: ANA78832.1, ANA78833.1, ANA79095.1, ANA83318.1, ANA82395.1, ANA82396.1
Mixed, incl. Sulfur metabolism, and Aromatic compound catabolic process: ANA78484.1, A3958_00930, ANA78646.1, ANA78834.1, ANA83310.1, ANA79006.1, ANA79125.1, ANA79299.1, ANA79300.1, ANA79301.1, ANA79587.1, ANA79588.1, ANA79976.1, ANA80032.1, ANA80049.1, ANA80050.1, ANA80512.1, ANA80639.1, ANA80691.1, ANA80697.1, ANA80698.1, ANA80699.1, ANA80700.1, ANA80701.1, ANA80747.1, ANA80905.1, ANA80906.1, ANA80907.1, ANA80997.1, ANA81564.1, ANA81565.1, ANA81566.1, ANA81567.1, ANA81568.1, ANA81569.1, ANA82166.1, ANA82167.1, ANA82168.1, ANA82169.1, ANA82403.1, ANA82638.1, ANA82639.1, ANA82640.1, ANA82641.1, ANA82642.1, ANA82679.1, ANA82680.1, ANA82681.1, ANA82839.1, ANA82840.1, ANA83550.1, ANA83551.1, ANA82841.1, ANA82864.1, ANA82883.1, ANA82884.1, ANA82885.1, ANA82943.1, ANA83561.1, ANA83126.1
Mixed, incl. Sulfur metabolism, and Riboflavin metabolism: A3958_00930, ANA78646.1, ANA83310.1, ANA79006.1, ANA79125.1, ANA79587.1, ANA79588.1, ANA79976.1, ANA80032.1, ANA80049.1, ANA80050.1, ANA80639.1, ANA80691.1, ANA80697.1, ANA80698.1, ANA80699.1, ANA80700.1, ANA80701.1, ANA80747.1, ANA80997.1, ANA81564.1, ANA81565.1, ANA81566.1, ANA81567.1, ANA81568.1, ANA81569.1, ANA82166.1, ANA82167.1, ANA82168.1, ANA82169.1, ANA82403.1, ANA82638.1, ANA82639.1, ANA82640.1, ANA82641.1, ANA82642.1, ANA82839.1, ANA82840.1, ANA83550.1, ANA83551.1, ANA82841.1, ANA82864.1, ANA82883.1, ANA82884.1, ANA82885.1, ANA82943.1, ANA83126.1
Sulfur metabolism, and Thiamine-containing compound metabolic process: ANA83310.1, ANA79006.1, ANA80697.1, ANA80698.1, ANA80699.1, ANA80700.1, ANA80701.1, ANA80747.1, ANA81564.1, ANA81565.1, ANA81566.1, ANA81567.1, ANA81568.1, ANA81569.1, ANA82166.1, ANA82167.1, ANA82168.1, ANA82169.1, ANA82638.1, ANA82639.1, ANA82640.1, ANA82641.1, ANA82642.1, ANA82839.1, ANA82840.1, ANA83550.1, ANA83551.1, ANA82841.1
Sulfur metabolism, and TatD related DNase: ANA83310.1, ANA79006.1, ANA80697.1, ANA80698.1, ANA80699.1, ANA80700.1, ANA80701.1, ANA80747.1, ANA82166.1, ANA82167.1, ANA82168.1, ANA82169.1, ANA82638.1, ANA82639.1, ANA82640.1, ANA82641.1, ANA82642.1, ANA82839.1, ANA82840.1, ANA83550.1, ANA83551.1, ANA82841.1
SsuA/THI5-like, and Sulfur metabolism: ANA83310.1, ANA79006.1, ANA80747.1, ANA82638.1, ANA82639.1, ANA82640.1, ANA82641.1, ANA82642.1, ANA82839.1, ANA82840.1, ANA83550.1, ANA83551.1, ANA82841.1
Mixed, incl. Alkanesulfonate metabolic process, and Aliphatic sulfonates-binding protein: ANA80747.1, ANA82839.1, ANA82840.1, ANA83550.1, ANA83551.1, ANA82841.1
Mixed, incl. Quinoprotein alcohol dehydrogenase-like superfamily, and NMT1/THI5 like: ANA82638.1, ANA82639.1, ANA82640.1, ANA82641.1, ANA82642.1
Mixed, incl. TatD related DNase, and Thiamine-binding protein: ANA80697.1, ANA80698.1, ANA80699.1, ANA80700.1, ANA80701.1
Mixed, incl. Isochorismatase, and NMT1/THI5 like: ANA81565.1, ANA81566.1, ANA81567.1, ANA81568.1, ANA81569.1
Riboflavin metabolism, and Glyoxalase/Bleomycin resistance protein/Dioxygenase superfamily: A3958_00930, ANA78646.1, ANA79125.1, ANA79587.1, ANA79588.1, ANA80032.1, ANA80049.1, ANA80050.1, ANA80639.1, ANA80691.1, ANA80997.1, ANA82864.1, ANA82883.1, ANA82884.1, ANA82885.1, ANA82943.1, ANA83126.1
Diaminopimelate metabolic process, and Threonine biosynthesis: ANA78966.1, ANA81437.1, ANA81438.1, ANA81439.1, thrB, pheA, ilvE, ANA81443.1, dapF, ANA81937.1, lysA, dapB, ANA83521.1, dapA, dapA-2, ANA83119.1, ANA83120.1
Mixed, incl. Glyoxalase/Bleomycin resistance protein/Dioxygenase superfamily, and Nitroreductase: A3958_00930, ANA78646.1, ANA79587.1, ANA79588.1, ANA80032.1, ANA80639.1, ANA80997.1
Diaminopimelate metabolic process: ANA78966.1, dapF, ANA81937.1, lysA, dapB, ANA83521.1, dapA, dapA-2, ANA83119.1, ANA83120.1
Mixed, incl. NADPH-dependent FMN reductase-like, and Sucrose-6F-phosphate phosphohydrolase: ANA80691.1, ANA82864.1, ANA82883.1, ANA82884.1, ANA82885.1, ANA83126.1
Monobactam biosynthesis: dapB, dapA, dapA-2, ANA83119.1, ANA83120.1
Mixed, incl. Protein of unknown function DUF896, and Iron-dependent Transcriptional regulator: ANA78834.1, ANA80512.1, ANA82679.1, ANA82680.1, ANA83561.1
Mixed, incl. Haloacid dehalogenase-like hydrolase, and EamA-like transporter family: ANA79149.1, ANA79150.1, ANA79151.1, ANA80053.1, ANA80055.1
Mixed, incl. Transcription regulator PadR, N-terminal, and Oxidoreductase activity, acting on single donors with incorporation of molecular oxygen, incorporation of two atoms of oxygen: ANA78873.1, ANA78874.1, ANA78875.1, ANA78876.1, ANA78878.1, ANA78879.1, ANA78880.1, ANA78996.1, ANA78997.1, ANA78998.1, ANA78999.1, ANA79000.1, selO, ANA80081.1, ANA80866.1, ANA80932.1, ANA81008.1, ANA83418.1, ANA81009.1, ANA81010.1, ANA81012.1, ANA82859.1, ANA83552.1, ANA82860.1, ANA82861.1, ANA82862.1, ANA82863.1, ANA83060.1, ANA83061.1, ANA83566.1, azoR-2, ANA83272.1
Mixed, incl. Transcription regulator PadR, N-terminal, and FMN binding: ANA78996.1, ANA78997.1, ANA78998.1, ANA78999.1, ANA79000.1, ANA81008.1, ANA83418.1, ANA81009.1, ANA81010.1, ANA82859.1, ANA83552.1, ANA82860.1, ANA82861.1, ANA82862.1, ANA82863.1, ANA83060.1, ANA83061.1, ANA83566.1, azoR-2
Mixed, incl. Transcription regulator PadR, N-terminal, and NADPH dehydrogenase YqjM-like: ANA81008.1, ANA83418.1, ANA81009.1, ANA81010.1, ANA82859.1, ANA83552.1, ANA82860.1, ANA82861.1, ANA82862.1, ANA82863.1, ANA83060.1, ANA83061.1, ANA83566.1, azoR-2
Mixed, incl. Transcription regulator PadR, N-terminal, and NADH:quinone oxidoreductase, FMN-dependent: ANA81008.1, ANA83418.1, ANA81009.1, ANA81010.1, ANA83060.1, ANA83061.1, ANA83566.1, azoR-2
Mixed, incl. NADPH dehydrogenase YqjM-like, and Peptidase M23: ANA82859.1, ANA83552.1, ANA82860.1, ANA82861.1, ANA82862.1, ANA82863.1
Mixed, incl. Penicillin binding, and Transcription regulator PadR, N-terminal: ANA78996.1, ANA78997.1, ANA78998.1, ANA78999.1, ANA79000.1
Mixed, incl. Oxidoreductase activity, acting on single donors with incorporation of molecular oxygen, incorporation of two atoms of oxygen, and Amidohydrolase: ANA78873.1, ANA78874.1, ANA78875.1, ANA78876.1, ANA78878.1, ANA78879.1, ANA78880.1, selO, ANA80081.1, ANA80866.1, ANA80932.1, ANA81012.1, ANA83272.1
Mixed, incl. Amidohydrolase, and NmrA-like domain: ANA78873.1, ANA78874.1, ANA78875.1, ANA78876.1, ANA78878.1, ANA78879.1, ANA78880.1
Mixed, incl. Pirin C-terminal cupin domain, and Oxidoreductase activity, acting on NAD(P)H, nitrogenous group as acceptor: selO, ANA80081.1, ANA80866.1, ANA80932.1, ANA81012.1, ANA83272.1
Mixed, incl. Cation transmembrane transport, and Uncharacterised membrane protein YitT: ANA78681.1, ANA78682.1, ANA78683.1, ANA78684.1, ANA78816.1, ANA83304.1, ANA79483.1, ANA79484.1, ANA79739.1, ANA79740.1, ANA80257.1, ANA80283.1, ANA80420.1, ANA80421.1, ANA80828.1, ANA80829.1, ANA81011.1, ANA81016.1, ANA81017.1, ANA81018.1, corA-2, ANA83420.1, ANA81181.1, ANA81182.1, ANA81363.1, ANA81364.1, ANA81365.1, ANA81366.1, ANA81526.1, ANA81527.1, ANA81528.1, ANA81529.1, ANA81530.1, ANA81532.1, ANA81840.1, ANA81842.1, ANA81843.1, ANA81896.1, ANA83496.1, ANA82189.1, ANA82190.1, ANA82191.1, ANA82274.1, ANA83506.1, ANA82358.1, ANA82440.1, ANA82567.1, ANA82587.1, ANA82588.1, ANA82590.1, ANA82621.1, ANA82622.1, ANA82623.1, ANA82624.1, ANA82828.1, ANA82844.1, ANA82845.1
Mostly uncharacterized, incl. Uncharacterised membrane protein YitT, and CNNM, transmembrane domain: ANA78681.1, ANA78682.1, ANA78683.1, ANA78684.1, ANA78816.1, ANA83304.1, ANA79739.1, ANA79740.1, ANA80257.1, ANA80283.1, ANA80420.1, ANA80421.1, ANA80828.1, ANA80829.1, ANA81011.1, ANA81016.1, ANA81017.1, ANA81018.1, corA-2, ANA83420.1, ANA81181.1, ANA81182.1, ANA81526.1, ANA81527.1, ANA81528.1, ANA81529.1, ANA81530.1, ANA81532.1, ANA81840.1, ANA81842.1, ANA81843.1, ANA81896.1, ANA83496.1, ANA82189.1, ANA82190.1, ANA82191.1, ANA82274.1, ANA83506.1, ANA82358.1, ANA82440.1, ANA82828.1, ANA82844.1, ANA82845.1
Mixed, incl. Uncharacterised membrane protein YitT, and CNNM, transmembrane domain: ANA78681.1, ANA78682.1, ANA78683.1, ANA78684.1, ANA78816.1, ANA83304.1, ANA80257.1, ANA80828.1, ANA80829.1, ANA81011.1, ANA81016.1, ANA81017.1, ANA81018.1, corA-2, ANA83420.1, ANA81181.1, ANA81182.1, ANA81526.1, ANA81527.1, ANA81528.1, ANA81529.1, ANA81530.1, ANA81532.1, ANA81896.1, ANA82274.1, ANA83506.1, ANA82358.1, ANA82440.1, ANA82844.1, ANA82845.1
Mixed, incl. Uncharacterised membrane protein YitT, and Potassium/proton antiporter subunit KhtT: ANA78816.1, ANA83304.1, ANA80257.1, ANA81181.1, ANA81182.1, ANA81526.1, ANA81527.1, ANA81528.1, ANA81529.1, ANA81530.1, ANA81532.1, ANA81896.1, ANA82440.1, ANA82844.1, ANA82845.1
